LPS lipid A biosynthesis in Psychrobacillus psychrotolerans

Class: Bacterial outer membrane biogenesis. Proteins placed by automatic annotation (unreviewed entries).

Member: UDP-N-acetylglucosamine diphosphorylase (EC 2.7.7.23); glucosamine-1-phosphate N-acetyltransferase (EC 2.3.1.157). Genes: glmU (SAMN05421670_0316, A0A1I6BAY2)
  N-acetyl-alpha-D-glucosamine 1-phosphate + UTP + H(+) = UDP-N-acetyl-alpha-D-glucosamine + diphosphate [RHEA:13509]
  alpha-D-glucosamine 1-phosphate + acetyl-CoA = N-acetyl-alpha-D-glucosamine 1-phosphate + CoA + H(+) [RHEA:13725]
